A KEGG organism pathway
Organism: Allobranchiibius sp. GilTou73 (Prokaryotes > Bacteria > Actinomycetota > Allobranchiibius)
The steps and any description are KEGG's general ones. This genome's genes are matched to them by orthology.

[Reaction sequence 1]
1) GDP-mannose => GDP-4-dehydro-6-deoxy-D-mannose. GDP-mannose <=> GDP-4-dehydro-6-deoxy-D-mannose + H2O (R00888, EC 4.2.1.47). Catalysed by GDPmannose 4,6-dehydratase: gmd (LVQ62_03915).
2) GDP-4-dehydro-6-deoxy-D-mannose => GDP-L-fucose. GDP-L-fucose + NADP+ <=> GDP-4-dehydro-6-deoxy-D-mannose + NADPH + H+ (R05692, EC 1.1.1.271). Catalysed by GDP-L-fucose synthase: LVQ62_03910.

[Reaction sequence 2 (genes listed for only part of it)]
1) D-Glucose 1-phosphate => dTDP-glucose. Reaction R02328. No gene is listed for this step.
2) dTDP-glucose => dTDP-4-oxo-6-deoxy-D-glucose. dTDP-glucose <=> dTDP-4-oxo-6-deoxy-D-glucose + H2O (R06513, EC 4.2.1.46). Catalysed by dTDP-glucose 4,6-dehydratase: rfbB (LVQ62_08365), LVQ62_11835.
3) dTDP-4-oxo-6-deoxy-D-glucose <=> dTDP-4-dehydro-beta-L-rhamnose (R06514, EC 5.1.3.13). Catalysed by dTDP-4-dehydrorhamnose 3,5-epimerase: rfbC (LVQ62_04630).
4) dTDP-4-dehydro-beta-L-rhamnose => dTDP-L-rhamnose. dTDP-L-rhamnose + NADP+ <=> dTDP-4-dehydro-beta-L-rhamnose + NADPH + H+ (R02777, EC 1.1.1.133). Catalysed by dTDP-4-dehydrorhamnose reductase: rfbD (LVQ62_08370).

[Reaction sequence 3 (genes listed for only part of it)]
1) Sedoheptulose 7-phosphate <=> D-glycero-alpha-D-manno-Heptose 7-phosphate (R09769, EC 5.3.1.28). Catalysed by D-sedoheptulose 7-phosphate isomerase: LVQ62_11825.
2) D-glycero-alpha-D-manno-Heptose 7-phosphate => D-glycero-alpha-D-manno-Heptose 1,7-bisphosphate. D-glycero-alpha-D-manno-Heptose 7-phosphate + ATP <=> D-glycero-alpha-D-manno-Heptose 1,7-bisphosphate + ADP (R09770, EC 2.7.1.168). Catalysed by D-glycero-alpha-D-manno-heptose-7-phosphate kinase: LVQ62_11820.
3) D-glycero-alpha-D-manno-Heptose 1,7-bisphosphate => D-glycero-alpha-D-manno-Heptose 1-phosphate. D-glycero-alpha-D-manno-Heptose 1,7-bisphosphate + H2O <=> D-glycero-alpha-D-manno-Heptose 1-phosphate + Orthophosphate (R09771, EC 3.1.3.83). Catalysed by D-glycero-D-manno-heptose 1,7-bisphosphate phosphatase: LVQ62_00205.
4) D-glycero-alpha-D-manno-Heptose 1-phosphate => GDP-D-glycero-alpha-D-manno-heptose. Reaction R09772. No gene is listed for this step.

[Further reactions]
* UDP-N-acetyl-alpha-D-glucosamine => UDP-2-acetamido-2,6-dideoxy-beta-L-arabino-hexos-4-ulose. UDP-N-acetyl-alpha-D-glucosamine <=> UDP-2-acetamido-2,6-dideoxy-beta-L-arabino-hexos-4-ulose + H2O (R09697, EC 4.2.1.115). Catalysed by UDP-N-acetylglucosamine 4,6-dehydratase: pseB (LVQ62_16330).
* UDP-glucose => UDP-glucuronate. UDP-glucose + H2O + 2 NAD+ <=> UDP-glucuronate + 2 NADH + 2 H+ (R00286, EC 1.1.1.22). Catalysed by UDPglucose 6-dehydrogenase: LVQ62_13000.
* Sedoheptulose 7-phosphate <=> D-glycero-beta-D-manno-Heptose 7-phosphate (R05645, EC 5.3.1.28). Catalysed by D-sedoheptulose 7-phosphate isomerase: LVQ62_11825.
* D-glycero-beta-D-manno-Heptose 1,7-bisphosphate => D-glycero-beta-D-manno-Heptose 1-phosphate. D-glycero-beta-D-manno-Heptose 1,7-bisphosphate + H2O <=> D-glycero-beta-D-manno-Heptose 1-phosphate + Orthophosphate (R05647, EC 3.1.3.82). Catalysed by D-glycero-D-manno-heptose 1,7-bisphosphate phosphatase: LVQ62_00205.
* D-Glucose 1-phosphate <=> CDP-glucose. CTP + D-Glucose 1-phosphate <=> Diphosphate + CDP-glucose (R00956, EC 2.7.7.33). Catalysed by glucose-1-phosphate cytidylyltransferase: LVQ62_04615.
* UDP-N-acetyl-alpha-D-glucosamine => UDP-N-acetyl-2-amino-2-deoxy-D-glucuronate. UDP-N-acetyl-alpha-D-glucosamine + 2 NAD+ + H2O <=> UDP-N-acetyl-2-amino-2-deoxy-D-glucuronate + 2 NADH + 2 H+ (R00421, EC 1.1.1.136). Catalysed by UDP-N-acetyl-D-glucosamine dehydrogenase: LVQ62_08035.
* D-Mannose 1-phosphate <=> GDP-mannose. GTP + D-Mannose 1-phosphate <=> Diphosphate + GDP-mannose (R00885, EC 2.7.7.13). Catalysed by mannose-1-phosphate guanylyltransferase: LVQ62_11725; mannose-1-phosphate guanylyltransferase: LVQ62_08135.
* D-Glucose 1-phosphate <=> UDP-glucose. UTP + D-Glucose 1-phosphate <=> Diphosphate + UDP-glucose (R00289, EC 2.7.7.9). Catalysed by UTP--glucose-1-phosphate uridylyltransferase: galU (LVQ62_00270).
* N-Acetyl-alpha-D-glucosamine 1-phosphate => UDP-N-acetyl-alpha-D-glucosamine. UTP + N-Acetyl-alpha-D-glucosamine 1-phosphate <=> Diphosphate + UDP-N-acetyl-alpha-D-glucosamine (R00416, EC 2.7.7.23). Catalysed by bifunctional UDP-N-acetylglucosamine pyrophosphorylase / glucosamine-1-phosphate N-acetyltransferase: glmU (LVQ62_00130).

The pathway described above: O-Antigen nucleotide sugar biosynthesis - Allobranchiibius sp. GilTou73
KEGG pathway alx00541
Class: Metabolism > Glycan biosynthesis and metabolism

[Modules complete in this genome]
* GDP-L-Fuc biosynthesis, GDP-Man => GDP-L-Fuc (M01016)
